# Solute transport > carrier-mediated transport > MFS superfamily > G3P organic phosphate/glycerol-3-phosphate permease

Organism: Ostreococcus lucimarinus
Source: MapMan bin assignment (Mercator4 X4, Ensembl Plants 39)

Genes assigned to this bin (4):
- OSTLU_29537 (MFS family transporter: glycerol-3-phosphate)
- OSTLU_30179 (MFS family transporter: hexose phosphate)
- OSTLU_31082 (MFS family transporter: glycerol-3-phosphate)
- OSTLU_94723 (MFS family transporter: glycerol-3-phosphate)

Identifier: 24.2.2.8
Parent bin: Solute transport > carrier-mediated transport > MFS superfamily
